Organism: Nocardioides daedukensis. Proteins placed by automatic annotation (unreviewed entries).

Sub-pathway: dimethylallyl diphosphate from (2E)-4-hydroxy-3-methylbutenyl diphosphate
Step 1 of 1: 4-hydroxy-3-methylbut-2-enyl diphosphate reductase (EC 1.17.7.4). Genes: ispH (BJ980_003306, A0A7Y9S5F0)
  isopentenyl diphosphate + 2 oxidized [2Fe-2S]-[ferredoxin] + H2O = (2E)-4-hydroxy-3-methylbut-2-enyl diphosphate + 2 reduced [2Fe-2S]-[ferredoxin] + 2 H(+) [RHEA:24488]
  dimethylallyl diphosphate + 2 oxidized [2Fe-2S]-[ferredoxin] + H2O = (2E)-4-hydroxy-3-methylbut-2-enyl diphosphate + 2 reduced [2Fe-2S]-[ferredoxin] + 2 H(+) [RHEA:24825]

Pathway: dimethylallyl diphosphate biosynthesis (isoprenoid biosynthesis) in Nocardioides daedukensis.
